EMBL GEMs Microvirgula aerodenitrificans DSM 15089: Valine, leucine, and isoleucine metabolism
Organism: Microvirgula aerodenitrificans DSM 15089
18 reactions and 19 genes.
The model file names no subsystems; reactions are grouped by the subsystem or pathway that their identifiers have in BiGG, VMH, KEGG or MetaCyc, so a group may be only a fragment of its pathway.

1. 3-hydroxyisobutyryl-CoA hydrolase (3HBCOAHL), EC 3.1.2.4
   H2O + (S)-3-Hydroxyisobutyryl-CoA => CoA + H+ + 3-Hydroxy-2-methylpropanoate  (cytosol)
   Genes: WP_028500169.1

2. 3-hydroxyisobutyrate dehydrogenase (HIBDkt), EC 1.1.1.35
   NAD+ + 3-Hydroxy-2-methylpropanoate => H+ + NADH + (S)-Methylmalonate semialdehyde  (cytosol)
   Genes: WP_028499192.1

3. Acetolactate synthase (ACLS), EC 2.2.1.6
   H+ + 2 Pyruvate => (S)-2-Acetolactate + CO2  (cytosol)
   Genes: WP_028499446.1 and WP_028499447.1

4. Ketol-acid reductoisomerase (2,3-dihydroxy-3-methylbutanoate) (KARA1), EC 1.1.1.86
   (R)-2,3-Dihydroxy-3-methylbutanoate + NADP+ <=> (S)-2-Acetolactate + H+ + NADPH  (cytosol)
   Genes: WP_028499448.1

5. Acyl CoA dehydrogenase  isobutyryl CoA (ACOADH2), EC 1.3.99.2
   O2 + 2 Isobutyryl-CoA => 2 H2O + 2 2-Methylprop-2-enoyl-CoA  (cytosol)
   Genes: WP_051528903.1

6. Dihydroxy-acid dehydratase (2,3-dihydroxy-3-methylbutanoate) (DHAD1), EC 4.2.1.9
   (R)-2,3-Dihydroxy-3-methylbutanoate => 3-Methyl-2-oxobutanoate + H2O  (cytosol)
   Genes: WP_028499610.1 or WP_028499652.1

7. 2-isopropylmalate synthase (IPPS), EC 2.3.3.13
   3-Methyl-2-oxobutanoate + Acetyl-CoA + H2O => 3-Carboxy-3-hydroxy-4-methylpentanoate + CoA + H+  (cytosol)
   Genes: WP_028499458.1

8. 2-isopropylmalate hydratase (IPPMIb), EC 4.2.1.33
   2-Isopropylmaleate + H2O <=> 3-Carboxy-3-hydroxy-4-methylpentanoate  (cytosol)
   Genes: WP_028497787.1 or (WP_028497787.1 and WP_028497788.1)

9. Valine transaminase (VALTA), EC 2.6.1.6
   2-Oxoglutarate + L-Valine <=> 3-Methyl-2-oxobutanoate + L-Glutamate  (cytosol)
   Genes: WP_028499592.1 or WP_028500336.1

10. Isoleucine transaminase (ILETA), EC 2.6.1.42
   2-Oxoglutarate + L-Isoleucine <=> (S)-3-Methyl-2-oxopentanoate + L-Glutamate  (cytosol)
   Genes: WP_028499592.1 or WP_028500336.1

11. Leucine transaminase (irreversible) (LEUTAi), EC 2.6.1.67
   4-Methyl-2-oxopentanoate + L-Glutamate => 2-Oxoglutarate + L-Leucine  (cytosol)
   Genes: WP_028499592.1 or WP_028500262.1 or WP_028500336.1

12. 3-isopropylmalate dehydrogenase (IPMD), EC 1.1.1.85
   3-Carboxy-2-hydroxy-4-methylpentanoate + NAD+ => 3-Carboxy-4-methyl-2-oxopentanoate + H+ + NADH  (cytosol)
   Genes: WP_028498893.1

13. 2-Oxo-4-methyl-3-carboxypentanoate decarboxylation (OMCDC), EC 1.1.1.85
   3-Carboxy-4-methyl-2-oxopentanoate + H+ => 4-Methyl-2-oxopentanoate + CO2  (cytosol)
   Genes: none (spontaneous)

14. 3-isopropylmalate dehydratase (IPPMIa), EC 4.2.1.33
   3-Carboxy-2-hydroxy-4-methylpentanoate <=> 2-Isopropylmaleate + H2O  (cytosol)
   Genes: WP_028497787.1 or (WP_028497787.1 and WP_028497788.1)

15. L-threonine deaminase (THRD_L), EC 4.3.1.19
   L-Threonine => 2-Oxobutanoate + Ammonium  (cytosol)
   Genes: WP_028497735.1 or WP_028499786.1 or WP_028499919.1 or WP_028500067.1

16. 2-aceto-2-hydroxybutanoate synthase (ACHBS), EC 2.2.1.6
   2-Oxobutanoate + H+ + Pyruvate => (S)-2-Aceto-2-hydroxybutanoate + CO2  (cytosol)
   Genes: WP_028499446.1 and WP_028499447.1

17. Ketol-acid reductoisomerase (2-Acetolactate) (KARA2), EC 1.1.1.86
   (S)-2-Aceto-2-hydroxybutanoate + H+ + NADPH <=> (R)-2,3-Dihydroxy-3-methylpentanoate + NADP+  (cytosol)
   Genes: WP_028499448.1

18. Dihydroxy-acid dehydratase (2,3-dihydroxy-3-methylpentanoate) (DHAD2), EC 4.2.1.9
   (R)-2,3-Dihydroxy-3-methylpentanoate => (S)-3-Methyl-2-oxopentanoate + H2O  (cytosol)
   Genes: WP_028499610.1 or WP_028499652.1